TRNA-queuosine biosynthesis in Chitinophaga varians

Class: tRNA modification. Proteins placed by automatic annotation (unreviewed entries).

Member: tRNA-guanosine(34) preQ1 transglycosylase (EC 2.4.2.29). Genes: tgt (HGH92_06815, A0A847RXE5)
  7-aminomethyl-7-carbaguanine + guanosine(34) in tRNA = 7-aminomethyl-7-carbaguanosine(34) in tRNA + guanine [RHEA:24104]
Member: S-adenosylmethionine:tRNA ribosyltransferase-isomerase (EC 2.4.99.17). Genes: queA (HGH92_15175, A0A847RRQ5)
  7-aminomethyl-7-carbaguanosine(34) in tRNA + S-adenosyl-L-methionine = epoxyqueuosine(34) in tRNA + adenine + L-methionine + 2 H(+) [RHEA:32155]
Member: epoxyqueuosine reductase (EC 1.17.99.6). Genes: queG (HGH92_01430, A0A847RQG4)
  epoxyqueuosine(34) in tRNA + AH2 = queuosine(34) in tRNA + A + H2O [RHEA:32159]
